AGORA2 Lactobacillus salivarius salivarius UCC118: Vitamin B6 metabolism
Organism: Lactobacillus salivarius salivarius UCC118
6 reactions and 6 genes.
Reactions are grouped by the subsystem they have in other AGORA2 strains.

1. Erythronate 4-phosphate (4per) dehydrogenase, EC 1.1.1.290
   4-Phospho-D-erythronate + NAD+ <=> H+ + NADH + 2-Oxo-3-hydroxy-4-phosphobutanoate  (cytoplasm)
   Genes: 362948.14.1171_4.peg or 362948.14.171_4.peg
   MetaNetX MNXR4160

2. O-Phospho-4-hydroxy-L-threonine:2-oxoglutarate aminotransferase, EC 2.6.1.52
   L-glutamate + 2-Oxo-3-hydroxy-4-phosphobutanoate <=> 2-Oxoglutarate + O-Phospho-4-hydroxy-L-threonine  (cytoplasm)
   Genes: 362948.14.170.peg
   MetaNetX MNXR32039

3. 4-Hydroxy-L-threonine synthase, EC 4.2.3.1
   H2O + O-Phospho-4-hydroxy-L-threonine => 4-Hydroxy-L-threonine + phosphate  (cytoplasm)
   Genes: 362948.14.peg.1607
   MetaNetX MNXR239

4. Pyridoxamine Kinase, EC 2.7.1.35
   ATP + Pyridoxamine => ADP + H+ + Pyridoxamine 5-phosphate  (cytoplasm)
   Genes: 362948.14.peg.1764
   Rhea 25107; KEGG R02493; MetaNetX MNXR103357

5. Pyridoxal Kinase, EC 2.7.1.35
   ATP + Pyridoxal => ADP + H+ + Pyridoxal 5-phosphate  (cytoplasm)
   Genes: 362948.14.1764_11.peg
   Rhea 10227; KEGG R00174; MetaNetX MNXR103361

6. Pyridoxine Kinase, EC 2.7.1.35
   ATP + Pyridoxine => ADP + H+ + Pyridoxine 5-phosphate  (cytoplasm)
   Genes: 362948.14.peg.1764
   Rhea 25111; KEGG R01909; MetaNetX MNXR103362

Genes: 362948.14.peg.1607, 362948.14.170.peg, 362948.14.1171_4.peg, 362948.14.171_4.peg, 362948.14.peg.1764, 362948.14.1764_11.peg